ammonia assimilation cycle II

Organism: Zea mays CML277
Source: MaizeGDB_E2P2_CML277 E2P2 pathway table (computationally predicted pathway/genome database)

Reactions in order:
1. ammonium + L-glutamate + ATP => H+ + L-glutamine + ADP + phosphate (EC 6.3.1.2; GLUTAMINESYN-RXN)
   enzyme: glutamine synthetase, encoded by Zm00024ab009670, Zm00024ab047590, Zm00024ab055970, Zm00024ab060670, Zm00024ab100280, Zm00024ab193630, Zm00024ab257950, Zm00024ab408380, Zm00024ab443170
2. 2-oxoglutarate + L-glutamine + 2 reduced ferredoxin [iron-sulfur] cluster + 2 H+ => 2 L-glutamate + 2 oxidized ferredoxin [iron-sulfur] cluster (EC 1.4.7.1; GLUTAMATE-SYNTHASE-FERREDOXIN-RXN)
   enzyme: glutamate synthase (ferredoxin), encoded by Zm00024ab336640

Genes (10): Zm00024ab009670, Zm00024ab047590, Zm00024ab055970, Zm00024ab060670, Zm00024ab100280, Zm00024ab193630, Zm00024ab257950, Zm00024ab408380, Zm00024ab443170, Zm00024ab336640

Identifier: PWY-6964
Synonyms: GS/GOGAT pathway
Pathway class: Ammonia Assimilation
Evidence in the reference record: computational

Summary (from the reference record of this pathway):
The primary nitrogen assimilation routes in photosynthetic eukaryotes and prokaryotes are nitrogen fixation, nitrate assimilation, and ammonia assimilation. Ammonia is liberated by photorespiration, protein and amino acid metabolism, and the breakdown of nitrogen transport compounds. The rate of ammonia generation during photorespiration is about 10 times the rate of nitrate assimilation. The ammonia released from photorespiration is immediately re-assimilated via the ammonia assimilation cycle. The net result of this cycle is the conversion of one molecule of ammonia to one molecule of glutamate at the expense of one ATP molecule. The pathway includes two steps catalyzed by glutamine synthetase (GS) and glutamate synthase (also known as glutamine oxoglutarate aminotansferase or GOGAT), and thus is often referred to as the GS/GOGAT pathway. Two types of GOGAT are known in photosynthetic organisms - NADH-dependent, and ferredoxin-dependent. NADH-GOGAT is found in the nucleus of vascular plants, fungi, and diatoms (see ammonia assimilation cycle I). The ferredoxin-dependent enzyme is only found in Cyanobacteria and photosynthetic eukaryotes (this pathway). An NADPH-dependent version of GOGAT is found in non-photosynthetic bacteria and archaea (see ammonia assimilation cycle III).
